Pathway: Streptomycin biosynthesis - Microvirga lotononidis
KEGG pathway mld00521
Organism: Microvirga lotononidis (Prokaryotes > Bacteria > Alphaproteobacteria > Microvirga)
Derived from the reference map by orthology, which does not show that the pathway is active here.
Class: Metabolism > Biosynthesis of other secondary metabolites

Streptomycin is an aminocyclitol-aminoglycoside antibiotic produced by Streptomyces griseus. Streptomycin consists of aminocyclitol (streptidine), 6-deoxyhexose (streptose), and N-methyl-L-glucosamine moieties, which are formed by independent biosynthetic pathways. All of the moieties are derived from D-glucose. The streptidine moiety is synthesized via myo-inositol, which is then oxidized at C-1 and transaminated to give scyllo-inosamine. After phosphorylation, the compound is transamidinated by arginine. The same procedure is repeated at the C-3 position. The streptose moiety is made from D-glucose via a dTDP-glucose pathway. The exact biosynthetic route for the N-methyl-L-glucosamine moiety is unknown, though the biosynthetic gene cluster have been proposed.

dTDP-L-Rha biosynthesis, Glc-1P => dTDP-L-Rha (module M00793, complete in this genome)
1) D-Glucose 1-phosphate => dTDP-glucose. dTTP + D-Glucose 1-phosphate <=> Diphosphate + dTDP-glucose (R02328, EC 2.7.7.24). Catalysed by glucose-1-phosphate thymidylyltransferase: U0023_10885, rfbA (U0023_15315).
2) dTDP-glucose => dTDP-4-oxo-6-deoxy-D-glucose. dTDP-glucose <=> dTDP-4-oxo-6-deoxy-D-glucose + H2O (R06513, EC 4.2.1.46). Catalysed by dTDP-glucose 4,6-dehydratase: rfbB (U0023_15305).
3) dTDP-4-oxo-6-deoxy-D-glucose <=> dTDP-4-dehydro-beta-L-rhamnose (R06514, EC 5.1.3.13). Catalysed by dTDP-4-dehydrorhamnose 3,5-epimerase: rfbC (U0023_15310).
4) dTDP-4-dehydro-beta-L-rhamnose => dTDP-L-rhamnose. dTDP-L-rhamnose + NADP+ <=> dTDP-4-dehydro-beta-L-rhamnose + NADPH + H+ (R02777, EC 1.1.1.133). Catalysed by dTDP-4-dehydrorhamnose reductase: rfbD (U0023_04635), U0023_10105.

Further reactions
D-Glucose 1-phosphate <=> D-Glucose 6-phosphate (R08639, EC 5.4.2.2). Catalysed by phosphoglucomutase: U0023_06245.
D-Glucose 6-phosphate <=> 1D-myo-Inositol 3-phosphate (R07324, EC 5.5.1.4). Catalysed by myo-inositol-1-phosphate synthase: U0023_10900.
1D-myo-Inositol 3-phosphate => myo-Inositol. 1D-myo-Inositol 3-phosphate + H2O <=> myo-Inositol + Orthophosphate (R01187, EC 3.1.3.25). Catalysed by myo-inositol-1(or 4)-monophosphatase: U0023_24900, U0023_24920, U0023_33895, U0023_02790, U0023_05075, U0023_12145, U0023_12630.
myo-Inositol => 2,4,6/3,5-Pentahydroxycyclohexanone. myo-Inositol + NAD+ <=> 2,4,6/3,5-Pentahydroxycyclohexanone + NADH + H+ (R01183, EC 1.1.1.18). Catalysed by myo-inositol 2-dehydrogenase / D-chiro-inositol 1-dehydrogenase: iolG (U0023_06860).
D-Glucose => D-Glucose 6-phosphate. ATP + D-Glucose <=> ADP + D-Glucose 6-phosphate (R00299, EC 2.7.1.2). Catalysed by glucokinase: U0023_10585; glucokinase: U0023_25350.

Modules complete in this genome
dTDP-L-Rha biosynthesis, Glc-1P => dTDP-L-Rha (M00793)
